Organism: Chitinophaga niastensis. Proteins placed by automatic annotation (unreviewed entries).

Sub-pathway: IMP from hypoxanthine
Step 1 of 1: hypoxanthine phosphoribosyltransferase (EC 2.4.2.8). Genes: CLV51_1011540 (A0A2P8HVE9)
  GMP + diphosphate = guanine + 5-phospho-alpha-D-ribose 1-diphosphate [RHEA:25424]
  IMP + diphosphate = hypoxanthine + 5-phospho-alpha-D-ribose 1-diphosphate [RHEA:17973]

Pathway: IMP biosynthesis via salvage pathway (purine metabolism) in Chitinophaga niastensis.
